Target: Csrnp3
Organism: Mus musculus (translated from human by orthology)
Evidence: text mining, prediction, high-throughput screens or automatic expansion of pathway diagrams; not curated as such by hand
Identifier: P59055
Protein name: Cysteine/serine-rich nuclear protein 3

Text-mined or predicted regulation:
Transcription factors without a cited paper, each regulates transcription of Csrnp3: Ctcf, Hnf4a, Tal1, Tfap2c [PAZAR, DoRothEA confidence D]; Gata2 [JASPAR, PAZAR, DoRothEA confidence C]; Mafb, Meis1, Pdx1, Pou4f2, Six2, Sox11, Sox2 [ReMap, DoRothEA confidence D]; Twist1 [HOCOMOCO, ReMap, DoRothEA confidence C]